Organism: Paenibacillus glucanolyticus. Proteins placed by automatic annotation (unreviewed entries).

Sub-pathway: AMP from ADP
Step 1 of 1: adenylate kinase (EC 2.7.4.3). Genes: adk (AWU65_06600, A0A163HQ46)
  AMP + ATP = 2 ADP [RHEA:12973]

Sub-pathway: AMP from adenine
Step 1 of 1: adenine phosphoribosyltransferase (EC 2.4.2.7). Genes: apt (AWU65_17065, A0A163KTG8)
  AMP + diphosphate = 5-phospho-alpha-D-ribose 1-diphosphate + adenine [RHEA:16609]

Pathway: AMP biosynthesis via salvage pathway (purine metabolism) in Paenibacillus glucanolyticus.
